tetrapyrrole biosynthesis II

Organism: Drosophila melanogaster
Source: FlyCyc (gene list; steps from MetaCyc) (computationally predicted pathway/genome database)

Reactions in order:
1. H+ + glycine + succinyl-CoA => CO2 + coenzyme A + 5-aminolevulinate (EC 2.3.1.37; 5-AMINOLEVULINIC-ACID-SYNTHASE-RXN)
2. 2 5-aminolevulinate => H+ + 2 H2O + porphobilinogen (EC 4.2.1.24; PORPHOBILSYNTH-RXN)
3. 4 porphobilinogen + H2O => preuroporphyrinogen + 4 ammonium (EC 2.5.1.61; OHMETHYLBILANESYN-RXN)
4. preuroporphyrinogen => uroporphyrinogen-III + H2O (EC 4.2.1.75; UROGENIIISYN-RXN)

Genes (3): Hmbs, Alas, Pbgs

Identifier: PWY-5189
Pathway class: Tetrapyrrole Biosynthesis
Part of: superpathway of bacteriochlorophyll a biosynthesis; superpathway of heme b biosynthesis from glycine
Expected taxonomic range: Streptomyces; Euglenozoa; Alveolata; Pseudomonadota; Metazoa; Fungi
References: PMID 10491185, 18314007, 16816183, 15144063, 7592416

Summary (from the reference record of this pathway):
Tetrapyrrole compounds include four rings of the pyrrole type, generally linked together by single-atom bridges between the α positions of the five-membered pyrrole rings. Tetrapyrroles usually function as a metal-binding cofactor in many important enzymes, proteins and pigments, such as heme, chlorophyll, cobalamine (vitamin B12), siroheme, and cofator F430.

The tetrapyrrole biosynthetic pathway shown here beginning with glycine and succinyl-CoA (a TCA cycle intermediate) is found in animals, fungi, apicomplexan protozoa (such as the malaria parasite Plasmodium falciparum [PMID 15144063]), and members of the α-proteobacteria. In other bacteria (including Escherichia coli) and archaea, tetrapyrrole biosynthesis begins with glutamate instead of glycine (see tetrapyrrole biosynthesis I (from glutamate)). Plants, who biosynthesize tetrapyrrole for use as heme and chlorophyll, also synthesize it from glutamate. Interestingly, the chloroplast-containing protozoan Euglena gracilis possesses both pathways.

Regardless whether the starting point is glycine or glutamate, both pathways converge at the intermediate 5-aminolevulinate and proceed through the important intermediate uroporphyrinogen-III, which is a major branch point that leads to biosynthesis of different tetrapyrrole compounds, such as the corrinoid cobalamine (vitamin B12) (see MetaCyc pathways adenosylcobalamin biosynthesis II (late cobalt incorporation) and adenosylcobalamin biosynthesis I (early cobalt insertion)), the methanogenic coenzyme F430 (see factor 430 biosynthesis), siroheme (see siroheme biosynthesis), and heme D.

This pathway has been studied in the photosynthetic purple nonsulfur α-proteobacterium Rhodobacter sphaeroides, which posesses two chromosomes and five additional replicons. In this organism there are two genes encoding 5-aminolevulinate synthase, hemA and hemT, that are present on chromosomes 1 and 2, respectively. Biosynthesis of the tetrapyrrole cofactors heme, bacteriochlorophyll a, siroheme and cob(I)alamin in this organism is highly regulated and is dependent upon expression of these two isozymes (in [PMID 7592416, 10491185]).
